A KEGG organism pathway
Organism: Bubalus kerabau (carabao) (Eukaryotes > Animals > Mammals > Artiodactyla)
The steps and any description are KEGG's general ones. This genome's genes are matched to them by orthology.
Only part of this genome's gene assignments is listed here.

Interactions and regulation (reference wiring, genes placed by orthology):
* Key: -> activation, -| inhibition, => induced expression, =| repressed expression, --- binding, -+- dissociation, ..> indirect effect, -/- lost interaction, ... state change.
* beta-D-Fructose 2,6-bisphosphate -> PFKP/PFKL/PFKM
* beta-D-Fructose 2,6-bisphosphate -| FBP2/FBP1
* HNF4A => G6PC2/G6PC3/G6PC1; PCK2/PCK1
* LEP -> LEPR
* MAP3K7 -> PRKAA1 group (PRKAA1, PRKAA2, PRKAB1, PRKAB2, PRKAG3, PRKAG1, PRKAG2) (phosphorylation)
* PRKAA1 group -| ELAVL1
* PRKAA1 group -> PFKFB1 group (PFKFB1, PFKFB2, PFKFB3, PFKFB4); EEF2K; PPARGC1A; MLYCD; the complex of TSC1 + TSC2 (phosphorylation)
* PRKAA1 group -| CRTC2; GYS1/GYS2; LIPE; HMGCR; ACACB; ACACA; MTOR/RPTOR/AKT1S1; TBC1D1; CFTR (phosphorylation)
* PRKAA1 group -| SREBF1 (indirect effect)
* CRTC2 => PCK2/PCK1; PPARGC1A
* EEF2K -| EEF2
* ELAVL1 -> CCNA1/CCNA2
* PPARGC1A ... PPARGC1A
* PPARGC1A => SLC2A4
* TBC1D1 -| RAB2A group (RAB2A, RAB8A, RAB10, RAB14)
* RAB2A group -> SLC2A4
* SREBF1 => FASN; ACACA; SCD/SCD5
* the complex of TSC1 + TSC2 -| RHEB
* RHEB -> MTOR/RPTOR/AKT1S1
* MTOR/RPTOR/AKT1S1 -> RPS6KB1/RPS6KB2; PPARG
* MTOR/RPTOR/AKT1S1 -| EIF4EBP1; ULK1
* CREB1 group (CREB1, CREB3L1, CREB3L3, CREB3, CREB3L4, CREB3L2, CREB5) --- CRTC2
* ADIPOQ -> ADIPOR2/ADIPOR1
* ADIPOR2/ADIPOR1 -> Calcium cation (indirect effect)
* Calcium cation -> CAMKK2
* CAMKK2 -> PRKAA1 group (phosphorylation)
* ADRA1A -> PRKAA1 group (indirect effect)
* the complex of STRADA/STRADB + CAB39L/CAB39 + STK11 -> PRKAA1 group (phosphorylation)
* FOXO1/FOXO3 ... FOXO1/FOXO3
* CIDEA -| PRKAA1 group
* Malonyl-CoA -| CPT1A/CPT1B/CPT1C
* IGF1 -> IGF1R
* IGF1R -> IRS1 group (IRS1, IRS2, IRS4, 129637966 [IRS3])
* IRS1 group -> PIK3CA group (PIK3CA, PIK3CB, PIK3CD, PIK3R2, PIK3R1, PIK3R3)
* PIK3CA group -> Phosphatidylinositol-3,4,5-trisphosphate
* Phosphatidylinositol-3,4,5-trisphosphate -> PDPK1
* PDPK1 -> AKT2/AKT1/AKT3 (phosphorylation)
* AKT2/AKT1/AKT3 -| the complex of TSC1 + TSC2
* INS -> INSR
* INSR -> IRS1 group

Genes:
* HMGCR (129620838): hydroxymethylglutaryl-CoA reductase (NADPH) [K00021; EC 1.1.1.34]
* SCD (129636684): stearoyl-CoA desaturase (Delta-9 desaturase) [K00507; EC 1.14.19.1]
* SCD5 (129658050): stearoyl-CoA desaturase (Delta-9 desaturase) [K00507; EC 1.14.19.1]
* FASN (129648782): fatty acid synthase, animal type [K00665; EC 2.3.1.85]
* GYS1 (129632168): glycogen synthase [K00693; EC 2.4.1.11]
* GYS2 (129641436): glycogen synthase [K00693; EC 2.4.1.11]
* PFKP (129625619): 6-phosphofructokinase 1 [K00850; EC 2.7.1.11]
* PFKL (129644251): 6-phosphofructokinase 1 [K00850; EC 2.7.1.11]
* PFKM (129652906): 6-phosphofructokinase 1 [K00850; EC 2.7.1.11]
* PIK3CA (129643848): phosphatidylinositol-4,5-bisphosphate 3-kinase catalytic subunit alpha/beta/delta [K00922; EC 2.7.1.153]
* PIK3CB (129644127): phosphatidylinositol-4,5-bisphosphate 3-kinase catalytic subunit alpha/beta/delta [K00922; EC 2.7.1.153]
* PIK3CD (129653077): phosphatidylinositol-4,5-bisphosphate 3-kinase catalytic subunit alpha/beta/delta [K00922; EC 2.7.1.153]
* G6PC2 (129647701): glucose-6-phosphatase [K01084; EC 3.1.3.9]
* G6PC3 (129648922): glucose-6-phosphatase [K01084; EC 3.1.3.9]
* G6PC1 (129651198): glucose-6-phosphatase [K01084; EC 3.1.3.9]
* PFKFB3 (129625337): 6-phosphofructo-2-kinase / fructose-2,6-biphosphatase 3 [K01103; EC 2.7.1.105, 3.1.3.46]
* MLYCD (129632162): malonyl-CoA decarboxylase [K01578; EC 4.1.1.9]
* PCK2 (129621046): phosphoenolpyruvate carboxykinase (GTP) [K01596; EC 4.1.1.32]
* PCK1 (129625024): phosphoenolpyruvate carboxykinase (GTP) [K01596; EC 4.1.1.32]
* ACACB (129630228): acetyl-CoA carboxylase / biotin carboxylase 2 [K01946; EC 6.4.1.2, 6.3.4.14, 2.1.3.15]
* PIK3R2 (129623668): phosphoinositide-3-kinase regulatory subunit alpha/beta/delta [K02649]
* PIK3R1 (129633234): phosphoinositide-3-kinase regulatory subunit alpha/beta/delta [K02649]
* PIK3R3 (129655509): phosphoinositide-3-kinase regulatory subunit alpha/beta/delta [K02649]
* EEF2 (129627631): elongation factor 2 [K03234]
* PPP2R1B (129628511): serine/threonine-protein phosphatase 2A regulatory subunit A [K03456]
* PPP2R1A (129631726): serine/threonine-protein phosphatase 2A regulatory subunit A [K03456]
* 129639286: serine/threonine-protein phosphatase 2A regulatory subunit A [K03456]
* 129639287: serine/threonine-protein phosphatase 2A regulatory subunit A [K03456]
* FBP2 (129650471): fructose-1,6-bisphosphatase I [K03841; EC 3.1.3.11]
* FBP1 (129651685): fructose-1,6-bisphosphatase I [K03841; EC 3.1.3.11]
* ADRA1A (129651660): adrenergic receptor alpha-1A [K04135]
* PPP2R2B (129634918): serine/threonine-protein phosphatase 2A regulatory subunit B [K04354]
* PPP2R2A (129650383): serine/threonine-protein phosphatase 2A regulatory subunit B [K04354]
* 129651166: serine/threonine-protein phosphatase 2A regulatory subunit B [K04354]
* PPP2R2C (129658091): serine/threonine-protein phosphatase 2A regulatory subunit B [K04354]
* PPP2CA (129632278): serine/threonine-protein phosphatase 2A catalytic subunit [K04382; EC 3.1.3.16]
* PPP2CB (129643068): serine/threonine-protein phosphatase 2A catalytic subunit [K04382; EC 3.1.3.16]
* MAP3K7 (129619945): mitogen-activated protein kinase kinase kinase 7 [K04427; EC 2.7.11.25]
* AKT2 (129630832): RAC serine/threonine-protein kinase [K04456; EC 2.7.11.1]
* AKT1 (129633877): RAC serine/threonine-protein kinase [K04456; EC 2.7.11.1]
* AKT3 (129652971): RAC serine/threonine-protein kinase [K04456; EC 2.7.11.1]
* INS (129653550): insulin [K04526]
* INSR (129626178): insulin receptor [K04527; EC 2.7.10.1]
* RPS6KB1 (129649709): ribosomal protein S6 kinase beta [K04688; EC 2.7.11.1]
* RPS6KB2 (129652260): ribosomal protein S6 kinase beta [K04688; EC 2.7.11.1]
* CFTR (129659158): cystic fibrosis transmembrane conductance regulator [K05031; EC 5.6.1.6]
* LEPR (129656200): leptin receptor [K05062]
* IGF1R (129634393): insulin-like growth factor 1 receptor [K05087; EC 2.7.10.1]
* LEP (129658631): leptin [K05424]
* IGF1 (129648700): insulin-like growth factor 1 [K05459]
* CREB1 (129646699): cyclic AMP-responsive element-binding protein 1 [K05870]
* PDPK1 (129638028): 3-phosphoinositide dependent protein kinase-1 [K06276; EC 2.7.11.1]
* CCNA1 (129624430): cyclin-A [K06627]
* CCNA2 (129657416): cyclin-A [K06627]
* IRS2 (129624768): insulin receptor substrate 2 [K07187]
* LIPE (129630847): hormone-sensitive lipase [K07188; EC 3.1.1.79]
* SLC2A4 (129649360): MFS transporter, SP family, solute carrier family 2 (facilitated glucose transporter), member 4 [K07191]
* SREBF1 (129649182): sterol regulatory element-binding transcription factor 1 [K07197]
* PRKAA1 (129633365): 5'-AMP-activated protein kinase, catalytic alpha subunit [K07198; EC 2.7.11.31]
* PRKAA2 (129655402): 5'-AMP-activated protein kinase, catalytic alpha subunit [K07198; EC 2.7.11.31]
* PRKAB1 (129629873): 5'-AMP-activated protein kinase, regulatory beta subunit [K07199]
* PRKAB2 (129654845): 5'-AMP-activated protein kinase, regulatory beta subunit [K07199]
* PRKAG3 (129646769): 5'-AMP-activated protein kinase, regulatory gamma subunit [K07200]
* PRKAG1 (129653254): 5'-AMP-activated protein kinase, regulatory gamma subunit [K07200]
* PRKAG2 (129659682): 5'-AMP-activated protein kinase, regulatory gamma subunit [K07200]
* FOXO1 (129624406): forkhead box protein O1 [K07201]
* PPARGC1A (129657710): alpha peroxisome proliferator-activated receptor gamma coactivator 1-alpha [K07202]
* MTOR (129653055): serine/threonine-protein kinase mTOR [K07203; EC 2.7.11.1]
* RPTOR (129648732): regulatory associated protein of mTOR [K07204]
* EIF4EBP1 (129643015): eukaryotic translation initiation factor 4E binding protein 1 [K07205]
* TSC1 (129623689): tuberous sclerosis 1 [K07206]
* TSC2 (129637969): tuberous sclerosis 2 [K07207]
* RHEB (129659681): Ras homolog enriched in brain [K07208]
* HNF4A (129625976): hepatocyte nuclear factor 4-alpha [K07292]
* ADIPOQ (129643739): adiponectin [K07296]
* ADIPOR2 (129643353): adiponectin receptor [K07297]
* ADIPOR1 (129653469): adiponectin receptor [K07297]
* STK11 (129631794): serine/threonine-protein kinase 11 [K07298; EC 2.7.11.1]
* CAMKK2 (129630377): calcium/calmodulin-dependent protein kinase kinase 2 [K07359; EC 2.7.11.17]
* RAB2A (129626709): Ras-related protein Rab-2A [K07877]
* RAB14 (129650731): Ras-related protein Rab-14 [K07881]
* RAB8A (129624364): Ras-related protein Rab-8A [K07901]
* RAB10 (129623379): Ras-related protein Rab-10 [K07903]
* STRADA (129648848): STE20-related kinase adapter protein alpha [K08271]
* CAB39L (129624365): calcium binding protein 39 [K08272]
* CAB39 (129646856): calcium binding protein 39 [K08272]
* EEF2K (129638019): elongation factor 2 kinase [K08292; EC 2.7.11.20]
* PPARG (129634841): peroxisome proliferator-activated receptor gamma [K08530]
* CPT1A (129652237): carnitine O-palmitoyltransferase 1, liver isoform [K08765; EC 2.3.1.21]
* CREB5 (129659281): cyclic AMP-responsive element-binding protein 5 [K09047]
* CREB3L1 (129627625): cyclic AMP-responsive element-binding protein 3 [K09048]
* CREB3L3 (129642077): cyclic AMP-responsive element-binding protein 3 [K09048]
* CREB3 (129650223): cyclic AMP-responsive element-binding protein 3 [K09048]
* CREB3L4 (129654705): cyclic AMP-responsive element-binding protein 3 [K09048]
* CREB3L2 (129659554): cyclic AMP-responsive element-binding protein 3 [K09048]
* FOXO3 (129619834): forkhead box protein O3 [K09408]
* ACACA (129649669): acetyl-CoA carboxylase / biotin carboxylase 1 [K11262; EC 6.4.1.2, 6.3.4.14, 2.1.3.15]
* PPP2R3C (129633829): serine/threonine-protein phosphatase 2A regulatory subunit B'' [K11583]
* PPP2R3B (129640340): serine/threonine-protein phosphatase 2A regulatory subunit B'' [K11583]
* PPP2R3A (129644152): serine/threonine-protein phosphatase 2A regulatory subunit B'' [K11583]
* PPP2R5E (129621645): serine/threonine-protein phosphatase 2A regulatory subunit B' [K11584]
* PPP2R5D (129645878): serine/threonine-protein phosphatase 2A regulatory subunit B' [K11584]
* PPP2R5B (129652359): serine/threonine-protein phosphatase 2A regulatory subunit B' [K11584]
* PPP2R5A (129653397): serine/threonine-protein phosphatase 2A regulatory subunit B' [K11584]
* ELAVL1 (129626609): ELAV-like protein 1 [K13088]
* IRS1 (129646832): insulin receptor substrate 1 [K16172]
* AKT1S1 (129631942): proline-rich AKT1 substrate 1 [K16184]
* CRTC2 (129654702): CREB-regulated transcription coactivator 2 [K16333]
* 129637966: insulin receptor substrate 3 [K17445]
* IRS4 (129639070): insulin receptor substrate 4 [K17446]
* STRADB (129646633): STE20-related kinase adapter protein beta [K17532]
* TBC1D1 (129657766): TBC1 domain family member 1 [K18341]
* PFKFB1 (129639784): 6-phosphofructo-2-kinase / fructose-2,6-biphosphatase 1 [K19028; EC 2.7.1.105, 3.1.3.46]
* PFKFB2 (129652799): 6-phosphofructo-2-kinase / fructose-2,6-biphosphatase 2 [K19029; EC 2.7.1.105, 3.1.3.46]
* PFKFB4 (129635151): 6-phosphofructo-2-kinase / fructose-2,6-biphosphatase 4 [K19030; EC 2.7.1.105, 3.1.3.46]
* CPT1B (129634522): carnitine O-palmitoyltransferase 1, muscle isoform [K19523; EC 2.3.1.21]
* CPT1C (129631809): carnitine O-palmitoyltransferase 1, brain isoform [K19524; EC 2.3.1.21]
* ULK1 (129629585): serine/threonine-protein kinase ULK1 [K21357; EC 2.7.11.1]
* CIDEA (129635830): cell death activator CIDE-A [K25893]

The pathway described above: AMPK signaling pathway - Bubalus kerabau (carabao)
KEGG pathway bke04152
Class: Environmental Information Processing > Signal transduction

AMP-activated protein kinase (AMPK) is a serine threonine kinase that is highly conserved through evolution. AMPK system acts as a sensor of cellular energy status. It is activated by increases in the cellular AMP:ATP ratio caused by metabolic stresses that either interfere with ATP production (eg, deprivation for glucose or oxygen) or that accelerate ATP consumption (eg, muscle contraction). Several upstream kinases, including liver kinase B1 (LKB1), calcium/calmodulin kinase kinase-beta (CaMKK beta), and TGF-beta-activated kinase-1 (TAK-1), can activate AMPK by phosphorylating a threonine residue on its catalytic alpha-subunit. Once activated, AMPK leads to a concomitant inhibition of energy-consuming biosynthetic pathways, such as protein, fatty acid and glycogen synthesis, and activation of ATP-producing catabolic pathways, such as fatty acid oxidation and glycolysis.
